Organism: Mogibacterium diversum CCUG 47132, genome GCF_002998925.1 (Clostridia); 1 of 7 orthologous groups of one pathway present.

- DotG, Type IVB secretion/DNA transfer system protein DotG/IcmE, contains pentapeptide repeats (COG1357): C5Q96_RS05820 (WP_106057458.1, 238 aa)
Not found in this genome: DotC (COG6034), DotD (COG6035), DotE (COG6036), DotF (COG6037), DotH (COG6038), DotN (COG6039)

Pathway or system: Type IVB secretion/DNA transfer system.
